Organism: Pseudoduganella armeniaca. Proteins placed by automatic annotation (unreviewed entries).

Sub-pathway: 7,8-dihydroneopterin triphosphate from GTP
Step 1 of 1: GTP cyclohydrolase I (EC 3.5.4.16). Genes: folE (C9I28_00155, A0A2R4C3V8)
  GTP + H2O = 7,8-dihydroneopterin 3'-triphosphate + formate + H(+) [RHEA:17473]

Pathway: 7,8-dihydroneopterin triphosphate biosynthesis (cofactor biosynthesis) in Pseudoduganella armeniaca.
